Biosynthesis of various plant secondary metabolites - Mariniblastus fucicola
KEGG pathway mff00999
Organism: Mariniblastus fucicola (Prokaryotes > Bacteria > Planctomycetota > Mariniblastus)
Derived from the reference map by orthology, which does not show that the pathway is active here.
Class: Metabolism > Biosynthesis of other secondary metabolites

Reactions:
- L-Methionine => S-Adenosyl-L-methionine. Orthophosphate + Diphosphate + S-Adenosyl-L-methionine <=> ATP + L-Methionine + H2O (R00177, EC 2.5.1.6). Catalysed by S-adenosylmethionine synthetase: metK (MFFC18_38410).
- 3-Dehydroshikimate => 3,5-Dehydroshikimate. 3-Dehydroshikimate + NADP+ <=> 3,5-Dehydroshikimate + NADPH + H+ (R12885, EC 1.1.1.25). Catalysed by 3-dehydroquinate dehydratase / shikimate dehydrogenase: aroE (MFFC18_42020).
